Menaquinone biosynthesis in Janthinobacterium psychrotolerans

Class: Quinol/quinone metabolism. Proteins placed by automatic annotation (unreviewed entries).

Sub-pathway: menaquinol from 1,4-dihydroxy-2-naphthoate
Step 2 of 2: demethylmenaquinone methyltransferase (EC 2.1.1.163); 2-methoxy-6-polyprenyl-1,4-benzoquinol methylase (EC 2.1.1.201). Genes: ubiE (ASR47_1002129, A0A1A7BY83)
  a 2-demethylmenaquinol + S-adenosyl-L-methionine = a menaquinol + S-adenosyl-L-homocysteine + H(+) [RHEA:42640]
  a 2-methoxy-6-(all-trans-polyprenyl)benzene-1,4-diol + S-adenosyl-L-methionine = a 5-methoxy-2-methyl-3-(all-trans-polyprenyl)benzene-1,4-diol + S-adenosyl-L-homocysteine + H(+) [RHEA:28286]
